Pyrimidine biosynthesis in Aster yellows witches-broom phytoplasma AYWB

Genome GCF_000012225.1 (Mycoplasmota); 3 of 10 orthologous groups present.

- Adk, Adenylate kinase (COG0563; EC 2.7.4.3): AYWB_RS02455 (WP_011412780.1, 217 aa)
  AMP + ATP = 2 ADP
- PyrH, Uridylate kinase (COG0528; EC 2.7.4.22): AYWB_RS02705 (WP_011412831.1, 241 aa)
  UMP + ATP = UDP + ADP
- PyrG, CTP synthase (UTP-ammonia lyase) (COG0504; EC 6.3.4.2): AYWB_RS00580 (WP_011412405.1, 536 aa)
  UTP + L-glutamine + ATP + H2O = CTP + L-glutamate + ADP + phosphate + 2 H(+)
Not found in this genome: PyrB (COG0540), PyrC (COG0418), AllB (COG0044), PyrD (COG0167), PyrE (COG0461), PyrF (COG0284), Ndk (COG0105)
